Pathway: Pentose phosphate pathway - Nonomuraea coxensis
KEGG pathway ncx00030
Organism: Nonomuraea coxensis (Prokaryotes > Bacteria > Actinomycetota > Nonomuraea)
Projected from a reference pathway through KEGG orthologs, so not all of it need apply to this organism.
Class: Metabolism > Carbohydrate metabolism

The pentose phosphate pathway is a process of glucose turnover that produces NADPH as reducing equivalents and pentoses as essential parts of nucleotides. There are two different phases in the pathway. One is irreversible oxidative phase in which glucose-6P is converted to ribulose-5P by oxidative decarboxylation, and NADPH is generated. The other is reversible non-oxidative phase in which phosphorylated sugars are interconverted to generate xylulose-5P, ribulose-5P, and ribose-5P. Phosphoribosyl pyrophosphate (PRPP) formed from ribose-5P is an activated compound used in the biosynthesis of histidine and purine/pyrimidine nucleotides. This pathway map also shows the Entner-Doudoroff pathway where 6-P-gluconate is dehydrated and then cleaved into pyruvate and glyceraldehyde-3P.

Pentose phosphate pathway (Pentose phosphate cycle) (module M00004, complete in this genome)
1) beta-D-Glucose 6-phosphate => D-Glucono-1,5-lactone 6-phosphate. beta-D-Glucose 6-phosphate + NADP+ <=> D-Glucono-1,5-lactone 6-phosphate + NADPH + H+ (R02736, EC 1.1.1.363, 1.1.1.49). Catalysed by glucose-6-phosphate 1-dehydrogenase: zwf1 (Nocox_24835), zwf2 (Nocox_26890). Alternatively: beta-D-Glucose 6-phosphate + NAD+ <=> D-Glucono-1,5-lactone 6-phosphate + NADH + H+ (R10907, EC 1.1.1.363). Catalysed by glucose-6-phosphate 1-dehydrogenase: zwf1, zwf2.
2) D-Glucono-1,5-lactone 6-phosphate => 6-Phospho-D-gluconate. D-Glucono-1,5-lactone 6-phosphate + H2O <=> 6-Phospho-D-gluconate (R02035, EC 3.1.1.31). Catalysed by 6-phosphogluconolactonase: pgl2 (Nocox_26900); 6-phosphogluconolactonase: pgl1 (Nocox_14865).
3) 6-Phospho-D-gluconate => D-Ribulose 5-phosphate. 6-Phospho-D-gluconate + NADP+ <=> D-Ribulose 5-phosphate + CO2 + NADPH + H+ (R01528, EC 1.1.1.44). Catalysed by 6-phosphogluconate dehydrogenase: gntZ (Nocox_00015), gndA (Nocox_18505). Alternatively: 6-Phospho-D-gluconate + NAD+ <=> D-Ribulose 5-phosphate + CO2 + NADH + H+ (R10221, EC 1.1.1.343). Catalysed by 6-phosphogluconate dehydrogenase: gntZ, gndA.
4) D-Ribulose 5-phosphate <=> D-Xylulose 5-phosphate (R01529, EC 5.1.3.1). Catalysed by ribulose-phosphate 3-epimerase: rpe (Nocox_15175).
5) From the product of step 3: D-Ribulose 5-phosphate <=> D-Ribose 5-phosphate. D-Ribose 5-phosphate <=> D-Ribulose 5-phosphate (R01056, EC 5.3.1.6). Catalysed by ribose 5-phosphate isomerase B: rpiB1 (Nocox_32150), rpiB2 (Nocox_33760).
6) D-Ribose 5-phosphate + D-Xylulose 5-phosphate <=> Sedoheptulose 7-phosphate + D-Glyceraldehyde 3-phosphate. Sedoheptulose 7-phosphate + D-Glyceraldehyde 3-phosphate <=> D-Ribose 5-phosphate + D-Xylulose 5-phosphate (R01641, EC 2.2.1.1). Catalysed by transketolase: tkt (Nocox_26875), tktB (Nocox_34570).
7) Sedoheptulose 7-phosphate + D-Glyceraldehyde 3-phosphate <=> D-Erythrose 4-phosphate + D-Fructose 6-phosphate (R08575, EC 2.2.1.2). Catalysed by transaldolase: tal (Nocox_26880).
8) D-Erythrose 4-phosphate + D-Xylulose 5-phosphate <=> D-Fructose 6-phosphate + D-Glyceraldehyde 3-phosphate. D-Fructose 6-phosphate + D-Glyceraldehyde 3-phosphate <=> D-Erythrose 4-phosphate + D-Xylulose 5-phosphate (R01067, EC 2.2.1.1). Catalysed by transketolase: tkt, tktB.
9) D-Fructose 6-phosphate <=> alpha-D-Glucose 6-phosphate. alpha-D-Glucose 6-phosphate <=> D-Fructose 6-phosphate (R13199, EC 5.3.1.9). Catalysed by glucose-6-phosphate isomerase: pgi (Nocox_18265), Nocox_26885; glucose/mannose-6-phosphate isomerase: Nocox_06050.
10) alpha-D-Glucose 6-phosphate <=> beta-D-Glucose 6-phosphate (R02739, EC 5.3.1.9). Catalysed by glucose-6-phosphate isomerase: pgi, Nocox_26885; glucose/mannose-6-phosphate isomerase: Nocox_06050.

Entner-Doudoroff pathway, glucose-6P => glyceraldehyde-3P + pyruvate (module M00008, complete in this genome)
1) beta-D-Glucose 6-phosphate => D-Glucono-1,5-lactone 6-phosphate. Reaction R02736 (zwf1, zwf2), as in step 1 of module M00004.
2) D-Glucono-1,5-lactone 6-phosphate => 6-Phospho-D-gluconate. Reaction R02035 (pgl2, pgl1), as in step 2 of module M00004.
3) 6-Phospho-D-gluconate => 2-Dehydro-3-deoxy-6-phospho-D-gluconate. 6-Phospho-D-gluconate <=> 2-Dehydro-3-deoxy-6-phospho-D-gluconate + H2O (R02036, EC 4.2.1.12). Catalysed by phosphogluconate dehydratase: edd (Nocox_24840).
4) 2-Dehydro-3-deoxy-6-phospho-D-gluconate <=> D-Glyceraldehyde 3-phosphate + Pyruvate (R05605, EC 4.1.2.14). Catalysed by 2-dehydro-3-deoxyphosphogluconate aldolase / (4S)-4-hydroxy-2-oxoglutarate aldolase: kdgA (Nocox_22075), eda (Nocox_24850).

Formaldehyde assimilation, ribulose monophosphate pathway (module M00345, partly present)
1) D-Ribulose 5-phosphate + Formaldehyde <=> D-arabino-Hex-3-ulose 6-phosphate. Reaction R05338. No gene is listed for this step.
2) D-arabino-Hex-3-ulose 6-phosphate <=> D-Fructose 6-phosphate. Reaction R05339. No gene is listed for this step.
3) D-Fructose 6-phosphate => D-Fructose 1,6-bisphosphate. ATP + D-Fructose 6-phosphate <=> ADP + D-Fructose 1,6-bisphosphate (R00756, EC 2.7.1.11). Catalysed by ATP-dependent phosphofructokinase / diphosphate-dependent phosphofructokinase: pfkA1 (Nocox_14870).
4) D-Fructose 1,6-bisphosphate <=> D-Glyceraldehyde 3-phosphate. D-Fructose 1,6-bisphosphate <=> Glycerone phosphate + D-Glyceraldehyde 3-phosphate (R01068, EC 4.1.2.13). Catalysed by fructose-bisphosphate aldolase, class II: fba1 (Nocox_01290), fba2 (Nocox_04595).

Further reactions
* D-Ribose 5-phosphate <=> 5-Phospho-alpha-D-ribose 1-diphosphate. ATP + D-Ribose 5-phosphate <=> AMP + 5-Phospho-alpha-D-ribose 1-diphosphate (R01049, EC 2.7.6.1). Catalysed by ribose-phosphate pyrophosphokinase: prs1 (Nocox_03150), prs2 (Nocox_37555), prs3 (Nocox_41535).
* D-Glyceraldehyde => D-Glycerate. D-Glyceraldehyde + H2O + Oxidized ferredoxin <=> D-Glycerate + H+ + Reduced ferredoxin (R08571, EC 1.2.7.5). Catalysed by aldehyde:ferredoxin oxidoreductase: ydhV (Nocox_26480).
* 2-Dehydro-3-deoxy-D-gluconate => 2-Dehydro-3-deoxy-6-phospho-D-gluconate. ATP + 2-Dehydro-3-deoxy-D-gluconate <=> ADP + 2-Dehydro-3-deoxy-6-phospho-D-gluconate (R01541, EC 2.7.1.45). Catalysed by 2-dehydro-3-deoxygluconokinase: kdgK1 (Nocox_07515), kdgK3 (Nocox_24900).
* D-Xylulose 5-phosphate => D-Glyceraldehyde 3-phosphate. D-Xylulose 5-phosphate + Orthophosphate <=> Acetyl phosphate + D-Glyceraldehyde 3-phosphate + H2O (R01621, EC 4.1.2.9). Catalysed by xylulose-5-phosphate/fructose-6-phosphate phosphoketolase: xfp (Nocox_18260), xpkA (Nocox_39885).
* D-Fructose 6-phosphate <=> D-Fructose 1,6-bisphosphate. Diphosphate + D-Fructose 6-phosphate <=> Orthophosphate + D-Fructose 1,6-bisphosphate (R00764, EC 2.7.1.90). Catalysed by ATP-dependent phosphofructokinase / diphosphate-dependent phosphofructokinase: pfkA1.
* D-Fructose 1,6-bisphosphate => D-Fructose 6-phosphate. D-Fructose 1,6-bisphosphate + H2O <=> D-Fructose 6-phosphate + Orthophosphate (R00762, EC 3.1.3.11). Catalysed by fructose-1,6-bisphosphatase II: glpX (Nocox_37025).
* alpha-D-Glucose 6-phosphate <=> beta-D-Fructose 6-phosphate (R02740, EC 5.3.1.9). Catalysed by glucose-6-phosphate isomerase: pgi, Nocox_26885; glucose/mannose-6-phosphate isomerase: Nocox_06050.
* D-Glucono-1,5-lactone => D-Gluconic acid. D-Glucono-1,5-lactone + H2O <=> D-Gluconic acid (R01519, EC 3.1.1.17). Catalysed by gluconolactonase: gnl (Nocox_42265).
* D-Ribose <=> D-Ribose 5-phosphate. ATP + D-Ribose <=> ADP + D-Ribose 5-phosphate (R01051, EC 2.7.1.15). Catalysed by ribokinase: rbsK1 (Nocox_27925), rbsK2 (Nocox_39800).
* alpha-D-Ribose 1-phosphate <=> D-Ribose 5-phosphate (R01057, EC 5.4.2.2). Catalysed by phosphoglucomutase: pgm (Nocox_27650).
* 2-Deoxy-D-ribose 5-phosphate <=> D-Glyceraldehyde 3-phosphate. 2-Deoxy-D-ribose 5-phosphate <=> D-Glyceraldehyde 3-phosphate + Acetaldehyde (R01066, EC 4.1.2.4). Catalysed by deoxyribose-phosphate aldolase: deoC (Nocox_02975).
* Deoxyribose <=> 2-Deoxy-D-ribose 5-phosphate. 2-Deoxy-D-ribose 5-phosphate + ADP <=> Deoxyribose + ATP (R02750, EC 2.7.1.15). Catalysed by ribokinase: rbsK1, rbsK2.

Other genes on the map
* tdh1 (Nocox_07610): L-threonine 3-dehydrogenase [K22969; EC 1.1.1.47]

Modules complete in this genome
* Pentose phosphate pathway (Pentose phosphate cycle) (M00004)
* PRPP biosynthesis, ribose-5P => PRPP (M00005)
* Pentose phosphate pathway, oxidative phase, glucose-6P => ribulose-5P (M00006)
* Pentose phosphate pathway, non-oxidative phase, fructose-6P => ribose-5P (M00007)
* Entner-Doudoroff pathway, glucose-6P => glyceraldehyde-3P + pyruvate (M00008)
